Path2Models BMID000000140464: Pyruvate metabolism
Organism: Plasmodium knowlesi (strain H)
24 reactions and 27 genes.
The model assigns no subsystems; reactions are grouped by the KEGG pathway of their KEGG reaction, so a group may be only a fragment of its pathway. Arrows are two-way because the pipeline did not curate directions.

reaction | equation | compartment | EC | gene rule | PMID
Succinate:ubiquinone oxidoreductase | succinate(2-) + Ubiquinone <-> Ubiquinol + fumarate(2-) | intracellular | 1.3.5.1 | PKNH_0619600 [PKH_061930] or PKNH_1432200 [PKH_143010] | -
(S)-malate hydro-lyase (fumarate-forming) | H2O + fumarate(2-) <-> (S)-malate | intracellular | 4.2.1.2 | PKNH_0725600 [PKH_072510] | -
(S)-Malate:(acceptor) oxidoreductase | H(+) + FAD + (S)-malate <-> H(+) + FADH2 + oxaloacetate | intracellular | 1.1.5.4, 1.1.99.16 | PKNH_1133200 [PKH_113220] | -
ATP:oxaloacetate carboxy-lyase (transphosphorylating;phosphoenolpyruvate-forming) | CO(2) + ADP + phosphoenolpyruvate <-> ATP + oxaloacetate | intracellular | 4.1.1.49 | PKNH_1258600 [PKH_121170] or PKNH_1332000 [PKH_132370] | -
phosphate:oxaloacetate carboxy-lyase (adding phosphate;phosphoenolpyruvate-forming) | H(+) + oxaloacetate + phosphate <-> CO(2) + H2O + phosphoenolpyruvate | intracellular | 4.1.1.31 | PKNH_1332000 [PKH_132370] or PKNH_1258600 [PKH_121170] | -
pyruvate:thiamin diphosphate acetaldehydetransferase (decarboxylating) | H(+) + H(+) + pyruvate + Thiamine diphosphate <-> CO(2) + 2-Hydroxyethyl-ThPP | intracellular | 1.2.4.1, 2.2.1.6, 4.1.1.1 | PKNH_0922300 [PKH_092200] or PKNH_1235800 [PKH_126000] or PKNH_0504500 [PKH_051660] or PKNH_0605000 [PKH_060480] or PKNH_1451700 [PKH_144930] | -
R03270 | H(+) + [Dihydrolipoyllysine-residue acetyltransferase] S-acetyldihydrolipoyllysine + Thiamine diphosphate <-> 2-Hydroxyethyl-ThPP + Enzyme N6-(lipoyl)lysine | intracellular | 1.2.4.1 | PKNH_0922300 [PKH_092200] or PKNH_1235800 [PKH_126000] or PKNH_0504500 [PKH_051660] or PKNH_0605000 [PKH_060480] or PKNH_1451700 [PKH_144930] | -
enzyme N6-(dihydrolipoyl)lysine:NAD+ oxidoreductase | H(+) + NADH(2-) + Enzyme N6-(lipoyl)lysine <-> dihydrolipoylprotein + NAD(+) | intracellular | 1.8.1.4 | PKNH_0504500 [PKH_051660] or PKNH_1451700 [PKH_144930] or PKNH_1314700 [PKH_051030] or PKNH_1421400 [PKH_141980] or PKNH_0839400 [PKH_083650] or PKNH_1029000 [PKH_102840] or PKNH_1413300 [PKH_141180] or PKNH_0605000 [PKH_060480] or PKNH_0922300 [PKH_092200] or PKNH_1235800 [PKH_126000] | -
acetyl-CoA:enzyme N6-(dihydrolipoyl)lysine S-acetyltransferase | dihydrolipoylprotein + acetyl-CoA(4-) <-> CoA + [Dihydrolipoyllysine-residue acetyltransferase] S-acetyldihydrolipoyllysine | intracellular | 2.3.1.12 | PKNH_0605000 [PKH_060480] or PKNH_0504500 [PKH_051660] or PKNH_0922300 [PKH_092200] or PKNH_1235800 [PKH_126000] or PKNH_1451700 [PKH_144930] | -
pyruvate:ferredoxin 2-oxidoreductase (CoA-acetylating) | H(+) + CO(2) + reduced ferredoxin + acetyl-CoA(4-) <-> CoA + oxidized ferredoxin + pyruvate | intracellular | 1.2.7.-, 1.2.7.1 | PKNH_0504500 [PKH_051660] or PKNH_0605000 [PKH_060480] or PKNH_0922300 [PKH_092200] or PKNH_1235800 [PKH_126000] or PKNH_1451700 [PKH_144930] | -
ATP:pyruvate 2-O-phosphotransferase | pyruvate + ATP <-> H(+) + ADP + phosphoenolpyruvate | intracellular | 2.7.1.40 | PKNH_0621600 [PKH_062130] or PKNH_1123000 [PKH_112250] or PKNH_1104800 [PKH_110410] or PKNH_1144900 [PKH_114400] | -
NTP:pyruvate O2-phosphotransferase | pyruvate + ribonucleoside triphosphate <-> ribonucleoside diphosphate + phosphoenolpyruvate | intracellular | 2.7.1.40 | PKNH_0621600 [PKH_062130] or PKNH_1123000 [PKH_112250] | -
GTP:oxaloacetate carboxy-lyase (adding GTP;phosphoenolpyruvate-forming) | H(+) + oxaloacetate + GTP <-> CO(2) + GDP(2-) + phosphoenolpyruvate | intracellular | 4.1.1.32 | PKNH_1258600 [PKH_121170] or PKNH_1332000 [PKH_132370] | -
ITP:oxaloacetate carboxy-lyase (adding ITP; phosphoenolpyruvate-forming) | H(+) + CO(2) + phosphoenolpyruvate + IDP <-> ITP(3-) + oxaloacetate | intracellular | 4.1.1.32, 4.1.1.49 | PKNH_1258600 [PKH_121170] or PKNH_1332000 [PKH_132370] | -
ATP:pyruvate,water phosphotransferase | H2O + pyruvate + ATP <-> 2 H(+) + AMP + phosphoenolpyruvate + phosphate | intracellular | 2.7.9.2 | PKNH_0621600 [PKH_062130] or PKNH_1123000 [PKH_112250] | -
Acetyl-CoA:formate C-acetyltransferase | CoA + pyruvate <-> acetyl-CoA(4-) + formate | intracellular | 1.97.1.4, 2.3.1.54 | PKNH_0504500 [PKH_051660] or PKNH_0605000 [PKH_060480] or PKNH_0922300 [PKH_092200] or PKNH_1235800 [PKH_126000] or PKNH_1451700 [PKH_144930] | -
Acetyl-CoA:acetyl-CoA C-acetyltransferase | CoA + acetoacetyl-CoA(4-) <-> 2 acetyl-CoA(4-) | intracellular | 2.3.1.16, 2.3.1.9 | PKNH_1231200 [PKH_125540] | -
acetyl adenylate:CoA acetyltransferase | H(+) + AMP + acetyl-CoA(4-) <-> CoA + acetyl AMP | intracellular | 6.2.1.1 | PKNH_1122000 [PKH_112150] | -
ATP:acetate adenylyltransferase | H(+) + acetate + ATP <-> diphosphate(3-) + acetyl AMP | intracellular | 6.2.1.1 | PKNH_1122000 [PKH_112150] | -
Acetyl-CoA:carbon-dioxide ligase (ADP-forming) | H(+) + malonyl-CoA(5-) + ADP + phosphate <-> acetyl-CoA(4-) + ATP + bicarbonate | intracellular | 6.4.1.2 | PKNH_1211400 [PKH_123560] | -
Acetate:CoA ligase (ADP-forming) | CoA + acetate + ATP <-> acetyl-CoA(4-) + ADP + phosphate | intracellular | 6.2.1.13 | PKNH_1122000 [PKH_112150] | -
(R)-S-Lactoylglutathione methylglyoxal-lyase (isomerizing) | methylglyoxal + glutathione <-> (R)-S-lactoylglutathionate(1-) | intracellular | 4.4.1.5 | PKNH_0911300 [PKH_091090] or PKNH_1145800 [PKH_114490] | -
(R)-S-Lactoylglutathione hydrolase | H(+) + (R)-lactate + glutathione <-> (R)-S-lactoylglutathionate(1-) + H2O | intracellular | 3.1.2.6 | PKNH_0304400 [PKH_030830] | -
Acetyl phosphate phosphohydrolase | H2O + acetyl phosphate(2-) <-> H(+) + acetate + phosphate | intracellular | 3.6.1.7 | PKNH_0909200 [PKH_090880] | -